Glutathione biosynthesis in Nothoprocta perdicaria

Class: Sulfur metabolism. Proteins placed by automatic annotation (unreviewed entries).

Sub-pathway: glutathione from L-cysteine and L-glutamate
Step 1 of 2: glutamate--cysteine ligase (EC 6.3.2.2). Genes: GCLC (A0A8C6YYH7)
  L-cysteine + L-glutamate + ATP = gamma-L-glutamyl-L-cysteine + ADP + phosphate + H(+) [RHEA:13285]
Step 2 of 2: glutathione synthase (EC 6.3.2.3). Genes: GSS (A0A8C7EFE1)
  gamma-L-glutamyl-L-cysteine + glycine + ATP = glutathione + ADP + phosphate + H(+) [RHEA:13557]

Not placed at a step:
Other members. Genes: GCLM (A0A8C6YSR7)
